Bacteriochlorophyll biosynthesis in Roseivivax jejudonensis

Class: Porphyrin-containing compound metabolism. Proteins placed by automatic annotation (unreviewed entries).

Member: magnesium chelatase (EC 6.6.1.1). Genes: bchI (ROJ8625_02824, A0A1X6ZN21)
  protoporphyrin IX + Mg(2+) + ATP + H2O = Mg-protoporphyrin IX + ADP + phosphate + 3 H(+) [RHEA:13961]
Member: chlorophyllide a reductase (EC 1.3.7.15). Genes: chlB (ROJ8625_02864, A0A1X6ZNV9)
  3-deacetyl-3-(1-hydroxyethyl)bacteriochlorophyllide a + 2 oxidized [2Fe-2S]-[ferredoxin] + ADP + phosphate = 3-devinyl-3-(1-hydroxyethyl)chlorophyllide a + 2 reduced [2Fe-2S]-[ferredoxin] + ATP + H2O + H(+) [RHEA:48948]
  bacteriochlorophyllide a + 2 oxidized [2Fe-2S]-[ferredoxin] + ADP + phosphate = 3-acetyl-3-devinylchlorophyllide a + 2 reduced [2Fe-2S]-[ferredoxin] + ATP + H2O + H(+) [RHEA:48944]
  3-deacetyl-3-vinylbacteriochlorophyllide a + 2 oxidized [2Fe-2S]-[ferredoxin] + ADP + phosphate = chlorophyllide a + 2 reduced [2Fe-2S]-[ferredoxin] + ATP + H2O + H(+) [RHEA:37051]
Other members. Genes: ROJ8625_02863 (A0A1X6ZPS2)
